Organism: Devosia enhydra. Proteins placed by automatic annotation (unreviewed entries).

Sub-pathway: D-glyceraldehyde 3-phosphate and glycerone phosphate from D-glucose
Step 2 of 4: glucose-6-phosphate isomerase (EC 5.3.1.9). Genes: pgi (SAMN02983003_1163, A0A1K2HVK7)
  alpha-D-glucose 6-phosphate = beta-D-fructose 6-phosphate [RHEA:11816]
Step 4 of 4: fructose-bisphosphate aldolase (EC 4.1.2.13). Genes: SAMN02983003_1755 (A0A1K2HYI0), SAMN02983003_2145 (A0A1K2HZN3)
  beta-D-fructose 1,6-bisphosphate = D-glyceraldehyde 3-phosphate + dihydroxyacetone phosphate [RHEA:14729]

Sub-pathway: D-glyceraldehyde 3-phosphate from glycerone phosphate
Step 1 of 1: triose-phosphate isomerase (EC 5.3.1.1). Genes: tpiA (SAMN02983003_0914, A0A1K2HUK8)
  D-glyceraldehyde 3-phosphate = dihydroxyacetone phosphate [RHEA:18585]

Sub-pathway: pyruvate from D-glyceraldehyde 3-phosphate
Step 2 of 5: phosphoglycerate kinase (EC 2.7.2.3). Genes: pgk (SAMN02983003_1754, A0A1K2HXG5)
  (2R)-3-phosphoglycerate + ATP = (2R)-3-phospho-glyceroyl phosphate + ADP [RHEA:14801]
Step 3 of 5: phosphoglycerate mutase (2,3-diphosphoglycerate-dependent) (EC 5.4.2.11); phosphoglycerate mutase (2,3-diphosphoglycerate-independent) (EC 5.4.2.12). Genes: gpmA (SAMN02983003_2340, A0A1K2HYH4)
  (2R)-2-phosphoglycerate = (2R)-3-phosphoglycerate [RHEA:15901]
Step 4 of 5: phosphopyruvate hydratase (EC 4.2.1.11). Genes: eno (SAMN02983003_0908, A0A1K2HUV5)
  (2R)-2-phosphoglycerate = phosphoenolpyruvate + H2O [RHEA:10164]
Step 5 of 5: pyruvate kinase (EC 2.7.1.40). Genes: SAMN02983003_1789 (A0A1K2HWY4)
  pyruvate + ATP = phosphoenolpyruvate + ADP + H(+) [RHEA:18157]

Pathway: glycolysis (carbohydrate degradation) in Devosia enhydra.
